Lysine biosynthesis in Deinococcus frigens DSM 12807
Subsystem of EMBL GEMs Deinococcus frigens DSM 12807, a genome-scale metabolic model of Deinococcus frigens DSM 12807. It holds 4 reactions and 2 genes.
The model file names no subsystems; reactions are grouped by the subsystem or pathway that their identifiers have in BiGG, VMH, KEGG or MetaCyc, so a group may be only a fragment of its pathway.

1. Dihydrodipicolinate reductase (NADH) reversible (DHDPRx_r), EC 1.3.1.26
   2,3-Dihydrodipicolinate + H+ + NADH <=> NAD+ + 2,3,4,5-Tetrahydrodipicolinate  (cytosol)

2. L-2,3,4,5-tetrahydrodipicolinate N2-acetyltransferase (THPAT), EC 2.3.1.89
   Acetyl-CoA + H2O + 2,3,4,5-Tetrahydrodipicolinate => CoA + N-Acetyl-L-2-amino-6-oxopimelate  (cytosol)
   Genes: WP_051668119.1

3. E N-acetyl-L,L-diaminopimelate aminotransferase (ADAPAT), EC 2.6.1.-
   L-Glutamate + N-Acetyl-L-2-amino-6-oxopimelate <=> 2-Oxoglutarate + N6-Acetyl-LL-2,6-diaminoheptanedioate  (cytosol)
   Genes: WP_051668496.1

4. N-acetyl-L,L-diaminopimelate deacetylase (DAPDA), EC 3.5.1.47
   H2O + N6-Acetyl-LL-2,6-diaminoheptanedioate <=> LL-2,6-Diaminoheptanedioate + Acetate  (cytosol)

Genes: WP_051668496.1, WP_051668119.1